Glucagon signaling pathway - Hylobates moloch (silvery gibbon)
KEGG pathway hmh04922
Organism: Hylobates moloch (silvery gibbon) (Eukaryotes > Animals > Mammals > Primates)
Projected from a reference pathway through KEGG orthologs, so not all of it need apply to this organism.
Class: Organismal Systems > Endocrine system

[Interactions and regulation (reference wiring, genes placed by orthology)]
AKT3/AKT2/AKT1 activates PDE3B.
PDE3B inhibits 3',5'-Cyclic AMP.
3',5'-Cyclic AMP activates PRKACG/PRKACB/PRKACA.
PRKACG/PRKACB/PRKACA activates CREB1 group (CREB1, ATF2, ATF4, CREB3L4, CREB3, CREB3L1, CREB3L3, CREB3L2, CREB5, 116810327 [ATF4]), ITPR1/ITPR2/ITPR3, PFKFB1 and the complex of PHKB group (PHKB, PHKA1, PHKA2, PHKG1, PHKG2, 116470570 [PHKG]) + CALML5 group (CALML5, CALML3, CALM3, CALML4, CALM2, CALM1, CALML6, 116466871 [CALM], 116467516 [CALM]) by phosphorylation.
PRKACG/PRKACB/PRKACA inhibits SIK2, GYS2/GYS1 and PKM/116467945 [PK] by phosphorylation.
PRKACG/PRKACB/PRKACA indirectly activates PPP4R3B group (PPP4R3B, PPP4R3A, PPP4R3C, PPP4C) and PRKAA1 group (PRKAA1, PRKAA2, PRKAB2, PRKAB1, PRKAG1, PRKAG3, PRKAG2).
CREB1 group changes state to CREB1 group.
PPP4R3B group inhibits CRTC2 by dephosphorylation.
CRTC2 changes state to CRTC2.
SIK2 inhibits CRTC2 by phosphorylation.
PRKAA1 group inhibits ACACA/ACACB by phosphorylation.
The complex of PHKB group + CALML5 group activates PYGB/PYGM/PYGL by phosphorylation.
The complex of CREB1 group + CRTC2 + EP300/CREBBP induces expression of PPARGC1A, SIK1, G6PC1/G6PC3/G6PC2, PCK1/PCK2 and CPT1A/CPT1B/CPT1C.
PPARGC1A changes state to PPARGC1A.
SIK1 inhibits CRTC2 by phosphorylation.
GCG activates GCGR.
GCGR activates 116463273 [GNAS] group (116463273 [GNAS], 116463274 [GNAS], 116463360 [GNAS], 116463361 [GNAS], 116812065 [GNAS]) and GNAQ.
GNAQ activates PLCB4 group (PLCB4, PLCB1, PLCB3, PLCB2).
PLCB4 group activates D-myo-Inositol 1,4,5-trisphosphate.
D-myo-Inositol 1,4,5-trisphosphate activates ITPR1/ITPR2/ITPR3.
116463273 [GNAS] group activates ADCY2.
ADCY2 activates 3',5'-Cyclic AMP.
Calcium cation activates CAMK2G group (CAMK2G, CAMK2D, CAMK2A, CAMK2B) and PPP3CB group (PPP3CB, PPP3CC, PPP3CA, PPP3R2, PPP3R1).
PPP3CB group activates CRTC2 by dephosphorylation.
CAMK2G group indirectly activates FOXO1 by phosphorylation.
FOXO1 changes state to FOXO1.
The complex of PPARGC1A + PPARA induces expression of G6PC1/G6PC3/G6PC2, PCK1/PCK2 and CPT1A/CPT1B/CPT1C.
The complex of PPARGC1A + FOXO1 induces expression of G6PC1/G6PC3/G6PC2, PCK1/PCK2 and CPT1A/CPT1B/CPT1C.
Malonyl-CoA inhibits CPT1A/CPT1B/CPT1C.
PRMT1 activates FOXO1.
beta-D-Fructose 2,6-bisphosphate activates PFKM/PFKP/PFKL.
beta-D-Fructose 2,6-bisphosphate inhibits FBP2/FBP1.

[Genes]
116458666: L-lactate dehydrogenase A chain-like isoform X1 [K00016; EC 1.1.1.27]
116463535: L-lactate dehydrogenase A-like 6B [K00016; EC 1.1.1.27]
116463754: L-lactate dehydrogenase A-like 6B [K00016; EC 1.1.1.27]
LDHB (116472768): L-lactate dehydrogenase B chain isoform X1 [K00016; EC 1.1.1.27]
LDHAL6A (116476449): L-lactate dehydrogenase A-like 6A isoform X1 [K00016; EC 1.1.1.27]
LDHC (116476451): L-lactate dehydrogenase C chain [K00016; EC 1.1.1.27]
LDHA (116476452): L-lactate dehydrogenase A chain isoform X2 [K00016; EC 1.1.1.27]
116476846: LOW QUALITY PROTEIN: L-lactate dehydrogenase A chain-like [K00016; EC 1.1.1.27]
PDHA2 (116457605): pyruvate dehydrogenase E1 component subunit alpha, testis-specific form, mitochondrial [K00161; EC 1.2.4.1]
PDHA1 (116812281): pyruvate dehydrogenase E1 component subunit alpha, somatic form, mitochondrial [K00161; EC 1.2.4.1]
PDHB (116469174): pyruvate dehydrogenase E1 component subunit beta, mitochondrial [K00162; EC 1.2.4.1]
PYGB (116461260): glycogen phosphorylase, brain form [K00688; EC 2.4.1.1]
PYGM (116468964): glycogen phosphorylase, muscle form [K00688; EC 2.4.1.1]
PYGL (116484846): glycogen phosphorylase, liver form [K00688; EC 2.4.1.1]
GYS2 (116472766): glycogen [starch] synthase, liver [K00693; EC 2.4.1.11]
GYS1 (116478223): glycogen [starch] synthase, muscle [K00693; EC 2.4.1.11]
PFKM (116461895): ATP-dependent 6-phosphofructokinase, muscle type isoform X3 [K00850; EC 2.7.1.11]
PFKP (116474475): ATP-dependent 6-phosphofructokinase, platelet type [K00850; EC 2.7.1.11]
PFKL (116482273): ATP-dependent 6-phosphofructokinase, liver type [K00850; EC 2.7.1.11]
PHKG1 (116464064): phosphorylase b kinase gamma catalytic chain, skeletal muscle/heart isoform isoform X1 [K00871; EC 2.7.11.19]
PHKG2 (116470224): phosphorylase b kinase gamma catalytic chain, liver/testis isoform [K00871; EC 2.7.11.19]
116470570: uncharacterized protein LOC116470570 [K00871; EC 2.7.11.19]
116467945: pyruvate kinase PKM-like [K00873; EC 2.7.1.40]
PKM (116481819): pyruvate kinase PKM isoform X2 [K00873; EC 2.7.1.40]
G6PC1 (116474153): glucose-6-phosphatase catalytic subunit 1 [K01084; EC 3.1.3.9]
G6PC3 (116474929): glucose-6-phosphatase 3 isoform X1 [K01084; EC 3.1.3.9]
G6PC2 (116810699): glucose-6-phosphatase 2 isoform X1 [K01084; EC 3.1.3.9]
PCK1 (116461134): phosphoenolpyruvate carboxykinase, cytosolic [GTP] [K01596; EC 4.1.1.32]
PCK2 (116484949): phosphoenolpyruvate carboxykinase [GTP], mitochondrial isoform X1 [K01596; EC 4.1.1.32]
PGAM1 (116456580): phosphoglycerate mutase 1 [K01834; EC 5.4.2.11]
116468991: phosphoglycerate mutase 1-like [K01834; EC 5.4.2.11]
PGAM2 (116812498): phosphoglycerate mutase 2 [K01834; EC 5.4.2.11]
ACACB (116477970): acetyl-CoA carboxylase 2 [K01946; EC 6.4.1.2, 6.3.4.14, 2.1.3.15]
116466871: calmodulin-1-like [K02183]
116467516: uncharacterized protein LOC116467516 [K02183]
CALML5 (116474613): calmodulin-like protein 5 [K02183]
CALML3 (116474621): calmodulin-like protein 3 [K02183]
CALM3 (116478308): calmodulin-3 [K02183]
CALML4 (116482339): calmodulin-like protein 4 isoform X1 [K02183]
CALM2 (116483146): calmodulin-2 isoform X1 [K02183]
CALM1 (116485193): calmodulin-1 isoform X2 [K02183]
CALML6 (116813883): calmodulin-like protein 6 [K02183]
FBP2 (116475274): fructose-1,6-bisphosphatase isozyme 2 [K03841; EC 3.1.3.11]
FBP1 (116475275): fructose-1,6-bisphosphatase 1 isoform X1 [K03841; EC 3.1.3.11]
PRKACG (116458418): LOW QUALITY PROTEIN: cAMP-dependent protein kinase catalytic subunit gamma [K04345; EC 2.7.11.11]
PRKACB (116469844): cAMP-dependent protein kinase catalytic subunit beta isoform X1 [K04345; EC 2.7.11.11]
PRKACA (116478588): cAMP-dependent protein kinase catalytic subunit alpha isoform X1 [K04345; EC 2.7.11.11]
PPP3CB (116459475): serine/threonine-protein phosphatase 2B catalytic subunit beta isoform isoform X1 [K04348; EC 3.1.3.16]
PPP3CC (116461844): serine/threonine-protein phosphatase 2B catalytic subunit gamma isoform isoform X1 [K04348; EC 3.1.3.16]
PPP3CA (116483814): protein phosphatase 3 catalytic subunit alpha isoform X1 [K04348; EC 3.1.3.16]
ATF4 (116458613): cyclic AMP-dependent transcription factor ATF-4 [K04374]
116810327: cyclic AMP-dependent transcription factor ATF-4 [K04374]
ATF2 (116810639): cyclic AMP-dependent transcription factor ATF-2 [K04450]
AKT3 (116457903): RAC-gamma serine/threonine-protein kinase isoform X1 [K04456; EC 2.7.11.1]
AKT2 (116480683): RAC-beta serine/threonine-protein kinase [K04456; EC 2.7.11.1]
AKT1 (116485139): RAC-alpha serine/threonine-protein kinase isoform X1 [K04456; EC 2.7.11.1]
EP300 (116458301): histone acetyltransferase p300 [K04498; EC 2.3.1.48]
CREBBP (116462715): CREB-binding protein isoform X1 [K04498; EC 2.3.1.48]
CAMK2G (116459675): calcium/calmodulin-dependent protein kinase type II subunit gamma isoform X1 [K04515; EC 2.7.11.17]
CAMK2D (116463099): calcium/calmodulin-dependent protein kinase type II subunit delta isoform X2 [K04515; EC 2.7.11.17]
CAMK2A (116471714): calcium/calmodulin-dependent protein kinase type II subunit alpha isoform X1 [K04515; EC 2.7.11.17]
CAMK2B (116812488): calcium/calmodulin-dependent protein kinase type II subunit beta isoform X1 [K04515; EC 2.7.11.17]
GCGR (116483652): glucagon receptor [K04583]
116463273: guanine nucleotide-binding protein G(s) subunit alpha isoforms XLas isoform X1 [K04632]
116463274: neuroendocrine secretory protein 55 [K04632]
116463360: guanine nucleotide-binding protein G(s) subunit alpha isoforms XLas isoform X1 [K04632]
116463361: neuroendocrine secretory protein 55 [K04632]
116812065: guanine nucleotide-binding protein G(s) subunit alpha [K04632]
GNAQ (116475178): guanine nucleotide-binding protein G(q) subunit alpha [K04634]
ITPR1 (116466681): inositol 1,4,5-trisphosphate receptor type 1 isoform X1 [K04958]
ITPR2 (116472793): inositol 1,4,5-trisphosphate receptor type 2 [K04959]
ITPR3 (116459671): inositol 1,4,5-trisphosphate receptor type 3 isoform X1 [K04960]
GCG (116810741): pro-glucagon [K05259]
PLCB4 (116461202): 1-phosphatidylinositol 4,5-bisphosphate phosphodiesterase beta-4 isoform X1 [K05858; EC 3.1.4.11]
PLCB1 (116461370): 1-phosphatidylinositol 4,5-bisphosphate phosphodiesterase beta-1 isoform X2 [K05858; EC 3.1.4.11]
PLCB3 (116468938): 1-phosphatidylinositol 4,5-bisphosphate phosphodiesterase beta-3 [K05858; EC 3.1.4.11]
PLCB2 (116481969): 1-phosphatidylinositol 4,5-bisphosphate phosphodiesterase beta-2 isoform X6 [K05858; EC 3.1.4.11]
CREB1 (116810385): cyclic AMP-responsive element-binding protein 1 isoform X3 [K05870]
PPP3R2 (116475348): calcineurin subunit B type 2 [K06268]
PPP3R1 (116483520): calcineurin subunit B type 1 isoform X2 [K06268]
PHKB (116471214): phosphorylase b kinase regulatory subunit beta isoform X1 [K07190]
PHKA1 (116811101): phosphorylase b kinase regulatory subunit alpha, skeletal muscle isoform [K07190]
PHKA2 (116812280): phosphorylase b kinase regulatory subunit alpha, liver isoform [K07190]
PRKAA1 (116456560): 5'-AMP-activated protein kinase catalytic subunit alpha-1 isoform X1 [K07198; EC 2.7.11.31]
PRKAA2 (116458112): 5'-AMP-activated protein kinase catalytic subunit alpha-2 isoform X1 [K07198; EC 2.7.11.31]
PRKAB2 (116468021): 5'-AMP-activated protein kinase subunit beta-2 isoform X1 [K07199]
PRKAB1 (116477841): 5'-AMP-activated protein kinase subunit beta-1 [K07199]
PRKAG1 (116461671): 5'-AMP-activated protein kinase subunit gamma-1 [K07200]
PRKAG3 (116810283): 5'-AMP-activated protein kinase subunit gamma-3 [K07200]
PRKAG2 (116814555): 5'-AMP-activated protein kinase subunit gamma-2 isoform X1 [K07200]
FOXO1 (116467191): forkhead box protein O1 [K07201]
PPARGC1A (116456631): peroxisome proliferator-activated receptor gamma coactivator 1-alpha isoform X1 [K07202]
PPARA (116458344): peroxisome proliferator-activated receptor alpha [K07294]
116463710: solute carrier family 2, facilitated glucose transporter member 1 [K07299]
116463723: solute carrier family 2, facilitated glucose transporter member 1 [K07299]
SLC2A2 (116480104): solute carrier family 2, facilitated glucose transporter member 2 [K07593]
ADCY2 (116457100): LOW QUALITY PROTEIN: adenylate cyclase type 2 [K08042; EC 4.6.1.1]
CPT1A (116469106): carnitine O-palmitoyltransferase 1, liver isoform isoform X1 [K08765; EC 2.3.1.21]
CREB5 (116812715): cyclic AMP-responsive element-binding protein 5 isoform X5 [K09047]
CREB3L4 (116469376): cyclic AMP-responsive element-binding protein 3-like protein 4 isoform X1 [K09048]
CREB3 (116475074): cyclic AMP-responsive element-binding protein 3 [K09048]
CREB3L1 (116476303): cyclic AMP-responsive element-binding protein 3-like protein 1 [K09048]
CREB3L3 (116483538): cyclic AMP-responsive element-binding protein 3-like protein 3 isoform X1 [K09048]
CREB3L2 (116814406): cyclic AMP-responsive element-binding protein 3-like protein 2 [K09048]
ACACA (116474552): acetyl-CoA carboxylase 1 isoform X1 [K11262; EC 6.4.1.2, 6.3.4.14, 2.1.3.15]
SIRT1 (116458587): NAD-dependent protein deacetylase sirtuin-1 isoform X1 [K11411; EC 2.3.1.286]
PRMT1 (116478200): protein arginine N-methyltransferase 1 isoform X1 [K11434; EC 2.1.1.319]
GCK (116812491): hexokinase-4 isoform X1 [K12407; EC 2.7.1.2]
PDE3B (116476485): cGMP-inhibited 3',5'-cyclic phosphodiesterase 3B isoform X1 [K13296; EC 3.1.4.17]
PPP4C (116470236): serine/threonine-protein phosphatase 4 catalytic subunit isoform X1 [K15423; EC 3.1.3.16]
SIK2 (116476924): serine/threonine-protein kinase SIK2 isoform X1 [K16311; EC 2.7.11.1]
CRTC2 (116469375): CREB-regulated transcription coactivator 2 isoform X1 [K16333]
PPP4R3B (116484037): serine/threonine-protein phosphatase 4 regulatory subunit 3B isoform X3 [K17491]
PPP4R3A (116484637): serine/threonine-protein phosphatase 4 regulatory subunit 3A isoform X1 [K17491]
PPP4R3C (116811242): protein PPP4R3C [K17491]
SIK1 (116481988): serine/threonine-protein kinase SIK1 [K19008; EC 2.7.11.1]
PFKFB1 (116811310): 6-phosphofructo-2-kinase/fructose-2, 6-bisphosphatase 1 isoform X1 [K19028; EC 2.7.1.105, 3.1.3.46]
CPT1B (116458992): carnitine O-palmitoyltransferase 1, muscle isoform [K19523; EC 2.3.1.21]
CPT1C (116478189): carnitine O-palmitoyltransferase 1, brain isoform [K19524; EC 2.3.1.21]
